Pentose and glucuronate interconversion in Wansuia hejianensis

Class: Carbohydrate metabolism. Proteins placed by automatic annotation (unreviewed entries).

Member: mannonate dehydratase (EC 4.2.1.8). Genes: uxuA (H9Q79_11990, A0A7G9GA07), uxuA (H9Q79_17640, A0A7G9GCW3), uxuA (H9Q79_05870, A0A7G9GG80)
  D-mannonate = 2-dehydro-3-deoxy-D-gluconate + H2O [RHEA:20097]
